EMBL GEMs Bartonella schoenbuchensis R1: Vitamins and Cofactor Biosynthesis
Organism: Bartonella schoenbuchensis R1
4 reactions and 2 genes.
The model file names no subsystems; reactions are grouped by the subsystem or pathway that their identifiers have in BiGG, VMH, KEGG or MetaCyc, so a group may be only a fragment of its pathway.

1. Hydroxymethylpyrimidine kinase (CTP) (HMPK2)
   4-Amino-5-hydroxymethyl-2-methylpyrimidine + CTP → 4-Amino-2-methyl-5-phosphomethylpyrimidine + CDP + H+  (cytosol)
   Genes: WP_078689543.1

2. Hydroxymethylpyrimidine kinase (UTP) (HMPK3)
   4-Amino-5-hydroxymethyl-2-methylpyrimidine + UTP → 4-Amino-2-methyl-5-phosphomethylpyrimidine + H+ + UDP  (cytosol)
   Genes: WP_078689543.1

3. Hydroxymethylpyrimidine kinase (GTP) (HMPK4)
   4-Amino-5-hydroxymethyl-2-methylpyrimidine + GTP → 4-Amino-2-methyl-5-phosphomethylpyrimidine + GDP + H+  (cytosol)
   Genes: WP_078689543.1

4. 2C-methyl-D-erythritol 2,4 cyclodiphosphate dehydratase (MECDPDH4)
   2-C-methyl-D-erythritol 2,4-cyclodiphosphate + H+ + Ferredoxin (reduced form 4:2) → 1-hydroxy-2-methyl-2-(E)-butenyl 4-diphosphate + H2O + Ferredoxin (oxidized form 4:2)  (cytosol)
   Genes: WP_078690205.1

Genes: WP_078689543.1, WP_078690205.1